Potri.015G004100 targets
Populus trichocarpa, PlantRegMap

Method: promoter scan with the factor's binding motif, no further support

Genes with the motif in their promoter (454):
Potri.001G004300, Potri.001G012300, Potri.001G015900, Potri.001G018500, Potri.001G020300, Potri.001G038500, Potri.001G040400, Potri.001G042500, Potri.001G059200, Potri.001G059300, Potri.001G060800, Potri.001G077400, Potri.001G077500, Potri.001G082800, Potri.001G088200, Potri.001G106900, Potri.001G114400, Potri.001G126800, Potri.001G143700, Potri.001G166800, Potri.001G176300, Potri.001G185200, Potri.001G205500, Potri.001G227700, Potri.001G235800,
Potri.001G245000, Potri.001G262600, Potri.001G274100, Potri.001G293600, Potri.001G323200, Potri.001G325900, Potri.001G326600, Potri.001G338700, Potri.001G344300, Potri.001G355800, Potri.001G369300, Potri.001G371000, Potri.001G375300, Potri.001G386600, Potri.001G393100, Potri.001G415600, Potri.001G415900, Potri.001G420700, Potri.001G420800, Potri.001G457900, Potri.001G469300, Potri.002G005900, Potri.002G016000, Potri.002G041600, Potri.002G080800,
Potri.002G084000, Potri.002G099700, Potri.002G122700, Potri.002G139800, Potri.002G144600, Potri.002G147100, Potri.002G168000, Potri.002G185500, Potri.002G187500, Potri.002G187800, Potri.002G235000, Potri.002G240900, Potri.002G247700, Potri.002G247900, Potri.002G257300, Potri.003G013900, Potri.003G022700, Potri.003G024200, Potri.003G024600, Potri.003G024800, Potri.003G024900, Potri.003G037700, Potri.003G043000, Potri.003G045100, Potri.003G067200,
Potri.003G116400, Potri.003G133600, Potri.003G147700, Potri.003G159300, Potri.003G167200, Potri.003G169500, Potri.003G170600, Potri.003G179000, Potri.003G185100, Potri.003G191100, Potri.003G192200, Potri.003G194000, Potri.003G194700, Potri.003G214900, Potri.003G221900, Potri.004G000400, Potri.004G003000, Potri.004G028000, Potri.004G029000, Potri.004G037700, Potri.004G062300, Potri.004G064800, Potri.004G064900, Potri.004G069900, Potri.004G070700,
Potri.004G072900, Potri.004G083900, Potri.004G113100, Potri.004G125800, Potri.004G131600, Potri.004G153300, Potri.004G160700, Potri.004G161500, Potri.004G167300, Potri.004G189500, Potri.004G200500, Potri.004G200600, Potri.004G200700, Potri.004G236300, Potri.005G001100, Potri.005G002300, Potri.005G014400, Potri.005G024400, Potri.005G024600, Potri.005G045300, Potri.005G059100, Potri.005G061600, Potri.005G068500, Potri.005G075800, Potri.005G078400,
Potri.005G078500, Potri.005G093200, Potri.005G121000, Potri.005G124600, Potri.005G158400, Potri.005G166000, Potri.005G184000, Potri.005G205700, Potri.005G212900, Potri.005G219000, Potri.005G229600, Potri.005G235300, Potri.005G240400, Potri.005G250500, Potri.005G254500, Potri.006G013900, Potri.006G014200, Potri.006G019500, Potri.006G033200, Potri.006G045900, Potri.006G094300, Potri.006G095400, Potri.006G101400, Potri.006G104600, Potri.006G113400,
Potri.006G117300, Potri.006G142100, Potri.006G162800, Potri.006G173700, Potri.006G175500, Potri.006G182500, Potri.006G193400, Potri.006G195300, Potri.006G203300, Potri.006G211600, Potri.006G214000, Potri.006G217800, Potri.006G238600, Potri.006G255200, Potri.006G261200, Potri.006G267000, Potri.006G267500, Potri.006G272700, Potri.006G278100, Potri.006G278300, Potri.006G280500, Potri.007G001600, Potri.007G002000, Potri.007G005800, Potri.007G020600,
Potri.007G021400, Potri.007G031300, Potri.007G039300, Potri.007G052300, Potri.007G069800, Potri.007G101800, Potri.007G111400, Potri.007G111500, Potri.007G112400, Potri.007G116300, Potri.007G130000, Potri.007G132300, Potri.007G136000, Potri.007G136200, Potri.007G136600, Potri.007G145300, Potri.008G001300, Potri.008G030000, Potri.008G031100, Potri.008G033700, Potri.008G045300, Potri.008G049200, Potri.008G053300, Potri.008G059700, Potri.008G061600,
Potri.008G084600, Potri.008G085700, Potri.008G087500, Potri.008G100700, Potri.008G104100, Potri.008G146400, Potri.008G148400, Potri.008G161800, Potri.008G163800, Potri.008G185400, Potri.008G219200, Potri.009G000900, Potri.009G031900, Potri.009G063600, Potri.009G066900, Potri.009G078500, Potri.009G096400, Potri.009G097900, Potri.009G099200, Potri.009G106300, Potri.009G109800, Potri.009G114600, Potri.009G116900, Potri.009G134000, Potri.009G137700,
Potri.009G138000, Potri.009G152100, Potri.009G152600, Potri.009G160100, Potri.009G168900, Potri.009G169100, Potri.010G002100, Potri.010G020200, Potri.010G031000, Potri.010G045100, Potri.010G055100, Potri.010G065300, Potri.010G080500, Potri.010G085600, Potri.010G108000, Potri.010G108600, Potri.010G128700, Potri.010G147000, Potri.010G168100, Potri.010G168200, Potri.010G179600, Potri.010G183700, Potri.010G199000, Potri.010G225400, Potri.010G228300,
Potri.010G235400, Potri.010G239800, Potri.010G239900, Potri.011G054900, Potri.011G060000, Potri.011G089100, Potri.011G106500, Potri.011G127800, Potri.011G131000, Potri.011G132600, Potri.011G156900, Potri.011G162100, Potri.012G001900, Potri.012G006900, Potri.012G022100, Potri.012G023200, Potri.012G025500, Potri.012G042300, Potri.012G079200, Potri.012G092300, Potri.012G095200, Potri.012G097700, Potri.012G103000, Potri.012G103700, Potri.012G106400,
Potri.012G112600, Potri.012G113200, Potri.012G114800, Potri.012G116800, Potri.012G118700, Potri.012G125200, Potri.012G129300, Potri.012G134100, Potri.013G003300, Potri.013G015800, Potri.013G016300, Potri.013G021300, Potri.013G023100, Potri.013G023500, Potri.013G031800, Potri.013G031900, Potri.013G032000, Potri.013G034000, Potri.013G043600, Potri.013G050800, Potri.013G069900, Potri.013G070900, Potri.013G080100, Potri.013G094300, Potri.013G097900,
Potri.013G101200, Potri.013G104800, Potri.013G112300, Potri.013G117100, Potri.013G131900, Potri.013G135700, Potri.013G151400, Potri.014G006700, Potri.014G008300, Potri.014G017600, Potri.014G018200, Potri.014G030500, Potri.014G035500, Potri.014G038800, Potri.014G055700, Potri.014G062600, Potri.014G079000, Potri.014G096200, Potri.014G108100, Potri.014G115800, Potri.014G135900, Potri.014G155400, Potri.014G157800, Potri.014G169100, Potri.014G169200,
Potri.014G169300, Potri.014G169900, Potri.014G177200, Potri.015G000100, Potri.015G003800, Potri.015G004000, Potri.015G004200, Potri.015G004300, Potri.015G004800, Potri.015G013700, Potri.015G035400, Potri.015G041500, Potri.015G060900, Potri.015G061500, Potri.015G075500, Potri.015G083500, Potri.015G089500, Potri.015G099000, Potri.015G102200, Potri.015G102700, Potri.015G102900, Potri.015G103100, Potri.015G103200, Potri.015G110600, Potri.015G113900,
Potri.015G114900, Potri.015G116200, Potri.015G122400, Potri.015G132700, Potri.015G133500, Potri.015G137100, Potri.015G137200, Potri.016G004000, Potri.016G011200, Potri.016G015600, Potri.016G019600, Potri.016G024000, Potri.016G028800, Potri.016G030900, Potri.016G039500, Potri.016G047400, Potri.016G052100, Potri.016G054400, Potri.016G057100, Potri.016G083500, Potri.016G087400, Potri.016G105200, Potri.016G106000, Potri.016G106100, Potri.016G107500,
Potri.016G107900, Potri.016G109800, Potri.016G127400, Potri.016G127800, Potri.016G138500, Potri.017G009000, Potri.017G015900, Potri.017G031800, Potri.017G034600, Potri.017G035400, Potri.017G035600, Potri.017G046300, Potri.017G049200, Potri.017G050000, Potri.017G081200, Potri.017G093100, Potri.017G100500, Potri.017G106700, Potri.017G110200, Potri.017G111700, Potri.017G122900, Potri.017G146300, Potri.017G150000, Potri.017G154700, Potri.018G000600,
Potri.018G004600, Potri.018G006800, Potri.018G012100, Potri.018G014100, Potri.018G019800, Potri.018G021500, Potri.018G025700, Potri.018G030300, Potri.018G043300, Potri.018G054200, Potri.018G072400, Potri.018G084200, Potri.018G094100, Potri.018G110800, Potri.018G114300, Potri.018G116100, Potri.018G120200, Potri.018G122900, Potri.018G127500, Potri.018G132800, Potri.018G149800, Potri.018G152000, Potri.019G003700, Potri.019G010700, Potri.019G012400,
Potri.019G012600, Potri.019G012700, Potri.019G012800, Potri.019G012900, Potri.019G017700, Potri.019G020600, Potri.019G029900, Potri.019G038100, Potri.019G044800, Potri.019G067400, Potri.019G068900, Potri.019G076100, Potri.019G076800, Potri.019G080600, Potri.019G109600, Potri.019G125500, Potri.T000700, Potri.T000900, Potri.T005000, Potri.T034000, Potri.T043400, Potri.T070300, Potri.T070700, Potri.T081500, Potri.T092400,
Potri.T099100, Potri.T118000, Potri.T148000, Potri.T152200
